L-methionine biosynthesis via salvage pathway in Thermoclostridium caenicola

Class: Amino-acid biosynthesis. Proteins placed by automatic annotation (unreviewed entries).

Sub-pathway: L-methionine from S-methyl-5-thio-alpha-D-ribose 1-phosphate
Step 1 of 6: S-methyl-5-thioribose-1-phosphate isomerase (EC 5.3.1.23). Genes: mtnA (SAMN05444373_10605, A0A1M6JPM3)
  5-(methylsulfanyl)-alpha-D-ribose 1-phosphate = 5-(methylsulfanyl)-D-ribulose 1-phosphate [RHEA:19989]
